Integrated stress response (ISR) signaling pathway - Pseudomonas imrae
KEGG pathway pim04156
Organism: Pseudomonas imrae (Prokaryotes > Bacteria > other Gammaproteobacteria > Pseudomonas)
Projected from a reference pathway through KEGG orthologs, so not all of it need apply to this organism.
Only part of this genome's gene assignments is listed here.
Class: Cellular Processes > Cell growth and death

Genes
* dnaK (OQ460_04680): molecular chaperone DnaK [K04043]
* groL (OQ460_06320): chaperonin GroEL [K04077; EC 5.6.1.7]
